# Pyrimidine metabolism - Acidithiobacillus caldus ATCC 51756
KEGG pathway acz00240
Organism: Acidithiobacillus caldus ATCC 51756 (Prokaryotes > Bacteria > other Pseudomonadota > Acidithiobacillus)
Derived from the reference map by orthology, which does not show that the pathway is active here.
Class: Metabolism > Nucleotide metabolism

Pyrimidine deoxyribonucleotide biosynthesis, UDP => dTTP (module M00938, complete in this genome):
1) UDP => dUDP. dUDP + Thioredoxin disulfide + H2O <=> Thioredoxin + UDP (R02018, EC 1.17.4.1). Catalysed by ribonucleoside-diphosphate reductase alpha chain: Acaty_c2373; ribonucleoside-diphosphate reductase beta chain: Acaty_c2372, Acaty_m0138.
2) dUDP <=> dUTP. ATP + dUDP <=> ADP + dUTP (R02331, EC 2.7.4.6). Catalysed by nucleoside-diphosphate kinase: Acaty_c1132.
3) dUTP => dUMP. dUTP + H2O <=> dUMP + Diphosphate (R02100, EC 3.6.1.23). Catalysed by dUTP diphosphatase: Acaty_c2341.
4) dUMP => dTMP. 5,10-Methylenetetrahydrofolate + dUMP + NADPH + H+ <=> Tetrahydrofolate + dTMP + NADP+ (R06613, EC 2.1.1.148). Catalysed by thymidylate synthase (FAD): Acaty_c1529.
5) dTMP => dTDP. ATP + dTMP <=> ADP + dTDP (R02094, EC 2.7.4.9). Catalysed by dTMP kinase: Acaty_c1006.
6) dTDP <=> dTTP. ATP + dTDP <=> ADP + dTTP (R02093, EC 2.7.4.6). Catalysed by nucleoside-diphosphate kinase: Acaty_c1132.

Pyrimidine ribonucleotide biosynthesis, UMP => UDP/UTP,CDP/CTP (module M00052, complete in this genome):
1) UMP <=> UDP. ATP + UMP <=> ADP + UDP (R00158, EC 2.7.4.22). Catalysed by uridylate kinase: Acaty_c0826.
2) UDP <=> UTP. ATP + UDP <=> ADP + UTP (R00156, EC 2.7.4.6). Catalysed by nucleoside-diphosphate kinase: Acaty_c1132.
3) UTP => CTP. ATP + UTP + Ammonia <=> ADP + Orthophosphate + CTP (R00571, EC 6.3.4.2). Catalysed by CTP synthase: Acaty_c1658. Alternatively: ATP + UTP + L-Glutamine + H2O <=> ADP + Orthophosphate + CTP + L-Glutamate (R00573, EC 6.3.4.2). Catalysed by CTP synthase: Acaty_c1658.
4) CTP <=> CDP. ATP + CDP <=> ADP + CTP (R00570, EC 2.7.4.6). Catalysed by nucleoside-diphosphate kinase: Acaty_c1132.

Deoxyribonucleotide biosynthesis, ADP/GDP/CDP/UDP => dATP/dGTP/dCTP/dUTP (module M00053, complete in this genome):
1) ADP => dADP. dADP + Thioredoxin disulfide + H2O <=> Thioredoxin + ADP (R02017, EC 1.17.4.1). Catalysed by ribonucleoside-diphosphate reductase alpha chain: Acaty_c2373; ribonucleoside-diphosphate reductase beta chain: Acaty_c2372, Acaty_m0138.
2) dADP => dATP. ATP + dADP <=> ADP + dATP (R01137, EC 2.7.4.6). Catalysed by nucleoside-diphosphate kinase: Acaty_c1132.
3) New starting compound: GDP => dGDP. dGDP + Thioredoxin disulfide + H2O <=> GDP + Thioredoxin (R02019, EC 1.17.4.1). Catalysed by ribonucleoside-diphosphate reductase alpha chain: Acaty_c2373; ribonucleoside-diphosphate reductase beta chain: Acaty_c2372, Acaty_m0138.
4) dGDP => dGTP. ATP + dGDP <=> ADP + dGTP (R01857, EC 2.7.4.6). Catalysed by nucleoside-diphosphate kinase: Acaty_c1132.
5) New starting compound: CDP => dCDP. dCDP + Thioredoxin disulfide + H2O <=> Thioredoxin + CDP (R02024, EC 1.17.4.1). Catalysed by ribonucleoside-diphosphate reductase alpha chain: Acaty_c2373; ribonucleoside-diphosphate reductase beta chain: Acaty_c2372, Acaty_m0138.
6) dCDP <=> dCTP. ATP + dCDP <=> ADP + dCTP (R02326, EC 2.7.4.6). Catalysed by nucleoside-diphosphate kinase: Acaty_c1132.
7) New starting compound: UDP => dUDP. Reaction R02018 (Acaty_c2373, Acaty_c2372, Acaty_m0138), as in step 1 of module M00938.
8) dUDP <=> dUTP. Reaction R02331 (Acaty_c1132), as in step 2 of module M00938.

De novo pyrimidine biosynthesis, glutamine (+ PRPP) => UMP (module M00051, partly present):
1) L-Glutamine => Carbamoyl phosphate. 2 ATP + L-Glutamine + HCO3- + H2O <=> 2 ADP + Orthophosphate + L-Glutamate + Carbamoyl phosphate (R00575, EC 6.3.5.5). Catalysed by carbamoyl-phosphate synthase large subunit: Acaty_c0686; carbamoyl-phosphate synthase small subunit: Acaty_c0687.
2) Carbamoyl phosphate => N-Carbamoyl-L-aspartate. Carbamoyl phosphate + L-Aspartate <=> Orthophosphate + N-Carbamoyl-L-aspartate (R01397, EC 2.1.3.2). Catalysed by aspartate carbamoyltransferase catalytic subunit: Acaty_c0294.
3) N-Carbamoyl-L-aspartate <=> (S)-Dihydroorotate. (S)-Dihydroorotate + H2O <=> N-Carbamoyl-L-aspartate (R01993, EC 3.5.2.3). Catalysed by dihydroorotase: Acaty_c0293, Acaty_c0956.
4) (S)-Dihydroorotate <=> Orotate. (S)-Dihydroorotate + Quinone <=> Orotate + Hydroquinone (R01868, EC 1.3.5.2). Catalysed by dihydroorotate dehydrogenase: Acaty_c0718.
5) Orotate + 5-Phospho-alpha-D-ribose 1-diphosphate <=> Orotidine 5'-phosphate. Orotidine 5'-phosphate + Diphosphate <=> Orotate + 5-Phospho-alpha-D-ribose 1-diphosphate (R01870, EC 2.4.2.10). Catalysed by orotate phosphoribosyltransferase: Acaty_c1164.
6) Orotidine 5'-phosphate => UMP. Orotidine 5'-phosphate <=> UMP + CO2 (R00965, EC 4.1.1.23). Catalysed by orotidine-5'-phosphate decarboxylase: Acaty_c1163.

Further reactions:
* Uracil => UMP. UMP + Diphosphate <=> Uracil + 5-Phospho-alpha-D-ribose 1-diphosphate (R00966, EC 2.4.2.9). Catalysed by pyrimidine operon attenuation protein / uracil phosphoribosyltransferase: Acaty_c0295.
* UMP => Uridine. UMP + H2O <=> Uridine + Orthophosphate (R00963, EC 3.1.3.5). Catalysed by 5'/3'-nucleotidase: Acaty_c0332.
* dUMP => dUDP. ATP + dUMP <=> ADP + dUDP (R02098, EC 2.7.4.9). Catalysed by dTMP kinase: Acaty_c1006.
* dUMP => Deoxyuridine. dUMP + H2O <=> Deoxyuridine + Orthophosphate (R02102, EC 3.1.3.5). Catalysed by 5'/3'-nucleotidase: Acaty_c0332.
* dTMP => Thymidine. dTMP + H2O <=> Thymidine + Orthophosphate (R01569, EC 3.1.3.5). Catalysed by 5'/3'-nucleotidase: Acaty_c0332.
* dTTP => dTMP. dTTP + H2O <=> dTMP + Diphosphate (R11323, EC 3.6.1.-). Catalysed by nucleoside triphosphate pyrophosphatase: Acaty_c2670.
* UTP => UMP. UTP + H2O <=> UMP + Diphosphate (R00662, EC 3.6.1.-). Catalysed by nucleoside triphosphate pyrophosphatase: Acaty_c2670.
* CTP => CMP. CTP + H2O <=> CMP + Diphosphate (R00515, EC 3.6.1.-). Catalysed by nucleoside triphosphate pyrophosphatase: Acaty_c2670.
* CMP => Cytidine. CMP + H2O <=> Cytidine + Orthophosphate (R00511, EC 3.1.3.5). Catalysed by 5'/3'-nucleotidase: Acaty_c0332.
* CMP <=> CDP. ATP + CMP <=> ADP + CDP (R00512, EC 2.7.4.25). Catalysed by CMP/dCMP kinase: Acaty_c1159.
* dCMP => Deoxycytidine. dCMP + H2O <=> Deoxycytidine + Orthophosphate (R01664, EC 3.1.3.5). Catalysed by 5'/3'-nucleotidase: Acaty_c0332.
* dCMP <=> dCDP. ATP + dCMP <=> ADP + dCDP (R01665, EC 2.7.4.25). Catalysed by CMP/dCMP kinase: Acaty_c1159.
* 2'-Deoxy-5-hydroxymethylcytidine-5'-diphosphate => 2'-Deoxy-5-hydroxymethylcytidine-5'-triphosphate. 2'-Deoxy-5-hydroxymethylcytidine-5'-diphosphate + ATP <=> 2'-Deoxy-5-hydroxymethylcytidine-5'-triphosphate + ADP (R00139, EC 2.7.4.6). Catalysed by nucleoside-diphosphate kinase: Acaty_c1132.
* dCTP => dUTP. dCTP + H2O <=> dUTP + Ammonia (R02325, EC 3.5.4.13). Catalysed by dCTP deaminase: Acaty_c2343.
* 2',3'-Cyclic UMP => 3'-UMP. 2',3'-Cyclic UMP + H2O <=> 3'-UMP (R03538, EC 3.1.4.16). Catalysed by 2',3'-cyclic-nucleotide 2'-phosphodiesterase: Acaty_c0731.
* 3'-UMP => Uridine. 3'-UMP + H2O <=> Uridine + Orthophosphate (R01877, EC 3.1.3.6). Catalysed by 5'/3'-nucleotidase: Acaty_c0332.
* 2',3'-Cyclic CMP => 3'-CMP. 2',3'-Cyclic CMP + H2O <=> 3'-CMP (R03929, EC 3.1.4.16). Catalysed by 2',3'-cyclic-nucleotide 2'-phosphodiesterase: Acaty_c0731.
* 3'-CMP => Cytidine. 3'-CMP + H2O <=> Cytidine + Orthophosphate (R02370, EC 3.1.3.6). Catalysed by 5'/3'-nucleotidase: Acaty_c0332.

Compounds on the reference map, across all species:
UDP; DNA; RNA; CMP; CTP; L-Glutamine; UTP; Urea; beta-Alanine; UMP; Uracil; CDP; 5-Phospho-alpha-D-ribose 1-diphosphate; Carbamoyl phosphate; Thymine; Thymidine; 3-Oxopropanoate; dCMP; Orotate; Uridine; (S)-Dihydroorotate; dTDP; dTMP; dUMP; Cytosine; Malonate; 5,6-Dihydrouracil; N-Carbamoyl-L-aspartate; dCTP; dTTP; dUTP; Cytidine; Deoxyuridine; 2-Deoxy-D-ribose 1-phosphate; dCDP; Barbiturate; Deoxycytidine; 3',5'-Cyclic CMP; 3-Hydroxypropanoate; Orotidine 5'-phosphate; Pseudouridine 5'-phosphate; (R)-3-Amino-2-methylpropanoate; dUDP; 3'-UMP; Carbamate; Pseudouridine; Methylmalonate; 2',3'-Cyclic CMP; 2',3'-Cyclic UMP; 5-Methylcytosine; 3-Ureidopropionate; 5-Hydroxymethyldeoxycytidylate; 5-Methylbarbiturate; 3'-CMP; P1,P4-Bis(5'-uridyl) tetraphosphate; 2'-Deoxy-5-hydroxymethylcytidine-5'-diphosphate; 2'-Deoxy-5-hydroxymethylcytidine-5'-triphosphate; 3-Oxo-3-ureidopropanoate; (Z)-3-Ureidoacrylate peracid; (Z)-3-Peroxyaminoacrylate; Aminoacrylate; Ureidoacrylate; 3-Oxo-3-ureidoisobutyrate; (R)-5,6-Dihydrothymine; (R)-3-Ureidoisobutyrate; 3',5'-Cyclic UMP

Modules complete in this genome:
* Pyrimidine ribonucleotide biosynthesis, UMP => UDP/UTP,CDP/CTP (M00052)
* Deoxyribonucleotide biosynthesis, ADP/GDP/CDP/UDP => dATP/dGTP/dCTP/dUTP (M00053)
* Pyrimidine deoxyribonucleotide biosynthesis, UDP => dTTP (M00938)

Related pathways:
* Pentose phosphate pathway; Arginine biosynthesis; Alanine, aspartate and glutamate metabolism; Valine, leucine and isoleucine degradation; beta-Alanine metabolism
